Fatty acid elongation in Zymoseptoria brevis
Subsystem of Zymoseptoria_brevis_gca_000966595.ASM96659v1-M-810.5470989024957 (icakin/zt-temperature-prothioconazole), a genome-scale metabolic model of Zymoseptoria brevis. It holds 146 reactions and 5 genes.
The model file names no subsystems; reactions are grouped by the subsystem or pathway that their identifiers have in BiGG, VMH, KEGG or MetaCyc, so a group may be only a fragment of its pathway.

1. 3-hydroxyacyl-CoA dehydrogenase (1.1.1.35|1.1.1.211) (UF00207_R), EC 2.3.1.16
   3-oxo-hexacosanoyl-CoA(4-) + H+ + NADPH(4-) → (S)-3-hydroxyhexacosanoyl-CoA + NADP(3-)  (endoplasmic reticulum)
   Genes: KJY01581 or KJX97320 or KJX93363
   KEGG R01778

2. enoyl-CoA hydratase (4.2.1.17|4.2.1.74) (UF02067_R), EC 1.1.1.35, 2.3.1.16
   (S)-3-hydroxyhexacosanoyl-CoA → H2O + (2E)-hexacosenoyl-CoA  (endoplasmic reticulum)
   Genes: KJY01581 or KJX97320 or KJX93363
   KEGG R02685

3. 3-hydroxyacyl-CoA dehydrogenase (1.1.1.35|1.1.1.211) (UF00223_R), EC 2.3.1.16
   3-oxo-docosanoyl-CoA(4-) + H+ + NADPH(4-) → (3S)-3-hydroxy-docosanoyl-CoA(4-) + NADP(3-)  (endoplasmic reticulum)
   Genes: KJY01581 or KJX97320 or KJX93363
   KEGG R01778

4. enoyl-CoA hydratase (4.2.1.17|4.2.1.74) (UF02109_R)
   (3S)-3-hydroxy-docosanoyl-CoA(4-) → (2E)-docosenoyl-CoA + H2O  (endoplasmic reticulum)
   Genes: KJX98297
   KEGG R02685

5. 3-hydroxyacyl-CoA dehydrogenase (1.1.1.35|1.1.1.211) (UF00224_R), EC 2.3.1.16
   3-oxo-tetracosanoyl-CoA + H+ + NADPH(4-) → (R)-3-hydroxy-tetracosanoyl-CoA + NADP(3-)  (endoplasmic reticulum)
   Genes: KJY01581 or KJX97320 or KJX93363
   KEGG R01778

6. enoyl-CoA hydratase (4.2.1.17|4.2.1.74) (UF02110_R)
   (R)-3-hydroxy-tetracosanoyl-CoA → H2O + (2E)-tetracosenoyl-CoA  (endoplasmic reticulum)
   Genes: KJX98297
   KEGG R02685

7. 3-hydroxyacyl-CoA dehydrogenase (1.1.1.35|1.1.1.211) (UF00226_R), EC 2.3.1.16
   3-oxo-icosanoyl-CoA(4-) + H+ + NADPH(4-) → (R)-3-hydroxy-icosanoyl-CoA(4-) + NADP(3-)  (endoplasmic reticulum)
   Genes: KJY01581 or KJX97320 or KJX93363
   KEGG R01778

8. enoyl-CoA hydratase (4.2.1.17|4.2.1.74) (UF02073_R), EC 1.1.1.35, 2.3.1.16
   (R)-3-hydroxy-icosanoyl-CoA(4-) → (2E)-icosenoyl-CoA + H2O  (endoplasmic reticulum)
   Genes: KJY01581 or KJX97320 or KJX93363
   KEGG R02685

9. palmitoyl-CoA hydrolase (3.1.2.2|3.1.2.22) (UF01587_M)
   (3Z)-octenoyl-CoA + H2O → (3Z)-octenoate + coenzyme A(4-) + H+  (mitochondrion)
   Genes: KJY01070
   KEGG R01274

10. 3-ketoacyl-CoA thiolase (2.3.1.16) (UF00900_M)
   3-oxo-(5Z)-dodecenoyl-CoA + coenzyme A(4-) → acetyl-CoA(4-) + (3Z)-decenoyl-CoA  (mitochondrion)
   Genes: KJY01581 or KJX97320 or KJX93363
   KEGG R00391

11. 3-ketoacyl-CoA thiolase (2.3.1.16) (UF00905_M)
   3-oxo-(9Z,12Z,15Z)-alpha-Linolenoyl-CoA + coenzyme A(4-) → (7Z,10Z,13Z)-hexadecatrienoyl-CoA + acetyl-CoA(4-)  (mitochondrion)
   Genes: KJY01581 or KJX97320 or KJX93363
   KEGG R00391

12. 3-ketoacyl-CoA thiolase (2.3.1.16) (UF00908_M)
   3-oxo-(7Z,10Z,13Z)-hexadecatrienoyl-CoA + coenzyme A(4-) → (5Z,8Z,11Z)-tetradecatrienoyl-CoA + acetyl-CoA(4-)  (mitochondrion)
   Genes: KJY01581 or KJX97320 or KJX93363
   KEGG R00391

13. 3-ketoacyl-CoA thiolase (2.3.1.16) (UF00911_M)
   3-oxo-(6Z,9Z)-dodecadienoyl-CoA + coenzyme A(4-) → acetyl-CoA(4-) + (4Z,7Z)-decadienoyl-CoA  (mitochondrion)
   Genes: KJY01581 or KJX97320 or KJX93363
   KEGG R00391

14. 3-ketoacyl-CoA thiolase (2.3.1.16) (UF00913_M)
   3-oxo-(7Z)-decenoyl-CoA + coenzyme A(4-) → acetyl-CoA(4-) + (5Z)-octenoyl-CoA + 2 H+  (mitochondrion)
   Genes: KJY01581 or KJX97320 or KJX93363
   KEGG R00391

15. 3-ketoacyl-CoA thiolase (2.3.1.16) (UF00915_M)
   3-oxo-(9Z,12Z)-Linoleoyl-CoA + coenzyme A(4-) → (7Z,10Z)-hexadecadienoyl-CoA + acetyl-CoA(4-)  (mitochondrion)
   Genes: KJY01581 or KJX97320 or KJX93363
   KEGG R00391

16. 3-ketoacyl-CoA thiolase (2.3.1.16) (UF00920_M)
   3-oxo-(7Z,10Z)-hexadecadienoyl-CoA + coenzyme A(4-) → (5Z,8Z)-tetradecadienoyl-CoA + acetyl-CoA(4-)  (mitochondrion)
   Genes: KJY01581 or KJX97320 or KJX93363
   KEGG R00391

17. 3-ketoacyl-CoA thiolase (2.3.1.16) (UF00921_M)
   3-oxo-(5Z,8Z)-tetradecadienoyl-CoA + coenzyme A(4-) + 2 H+ → acetyl-CoA(4-) + (3Z,6Z)-dodecadienoyl-CoA  (mitochondrion)
   Genes: KJY01581 or KJX97320 or KJX93363
   KEGG R00391

18. 3-ketoacyl-CoA thiolase (2.3.1.16) (UF00922_M)
   3-oxo-(6Z)-dodecenoyl-CoA + coenzyme A(4-) → acetyl-CoA(4-) + (4Z)-decenoyl-CoA  (mitochondrion)
   Genes: KJY01581 or KJX97320 or KJX93363
   KEGG R00391

19. 3-ketoacyl-CoA thiolase (2.3.1.16) (UF00925_M)
   3-oxo-(5Z,8Z,11Z)-tetradecatrienoyl-CoA + coenzyme A(4-) → acetyl-CoA(4-) + (3Z,6Z,9Z)-dodecatrienoyl-CoA  (mitochondrion)
   Genes: KJY01581 or KJX97320 or KJX93363
   KEGG R00391

20. 3-ketoacyl-CoA thiolase (2.3.1.16) (UF00927_M)
   3-oxo-(5Z)-octenoyl-CoA + coenzyme A(4-) → acetyl-CoA(4-) + (3Z)-hexenoyl-CoA  (mitochondrion)
   Genes: KJY01581 or KJX97320 or KJX93363
   KEGG R00391

21. 3-ketoacyl-CoA thiolase (2.3.1.16) (UF00941_M)
   3-oxo-(7Z)-tetradecenoyl-CoA + coenzyme A(4-) → acetyl-CoA(4-) + (5Z)-dodecenoyl-CoA  (mitochondrion)
   Genes: KJY01581 or KJX97320 or KJX93363
   KEGG R00391

22. 3-ketoacyl-CoA thiolase (2.3.1.16) (UF00942_M)
   3-oxo-(9Z)-palmitoleoyl-CoA + coenzyme A(4-) + 2 H+ → (7Z)-tetradecenoyl-CoA + acetyl-CoA(4-)  (mitochondrion)
   Genes: KJY01581 or KJX97320 or KJX93363
   KEGG R00391

23. 3-ketoacyl-CoA thiolase (2.3.1.16) (UF00951_M)
   3-oxo-hexanoyl-CoA + coenzyme A(4-) → acetyl-CoA(4-) + butyryl-CoA(4-)  (mitochondrion)
   Genes: KJY01581 or KJX97320 or KJX93363
   KEGG R00391

24. 3-ketoacyl-CoA thiolase (2.3.1.16) (UF00954_M)
   3-oxo-octanoyl-CoA + coenzyme A(4-) → acetyl-CoA(4-) + hexanoyl-CoA(4-)  (mitochondrion)
   Genes: KJY01581 or KJX97320 or KJX93363
   KEGG R00391

25. 3-ketoacyl-CoA thiolase (2.3.1.16) (UF00955_M)
   3-oxo-decanoyl-CoA + coenzyme A(4-) → acetyl-CoA(4-) + octanoyl-CoA(4-)  (mitochondrion)
   Genes: KJY01581 or KJX97320 or KJX93363
   KEGG R00391

26. 3-ketoacyl-CoA thiolase (2.3.1.16) (UF00956_M)
   3-oxo-lauroyl-CoA + coenzyme A(4-) → acetyl-CoA(4-) + decanoyl-CoA  (mitochondrion)
   Genes: KJY01581 or KJX97320 or KJX93363
   KEGG R00391

27. 3-ketoacyl-CoA thiolase (2.3.1.16) (UF00957_M)
   3-oxo-tetradecanoyl-CoA + coenzyme A(4-) + 2 H+ → acetyl-CoA(4-) + dodecanoyl-CoA  (mitochondrion)
   Genes: KJY01581 or KJX97320 or KJX93363
   KEGG R00391

28. 3-ketoacyl-CoA thiolase (2.3.1.16) (UF00958_M)
   3-oxo-palmitoyl-CoA + coenzyme A(4-) → acetyl-CoA(4-) + myristoyl-CoA(4-)  (mitochondrion)
   Genes: KJY01581 or KJX97320 or KJX93363
   KEGG R00391

29. 3-ketoacyl-CoA thiolase (2.3.1.16) (UF00959_M)
   3-oxo-stearoyl-CoA + coenzyme A(4-) → acetyl-CoA(4-) + palmitoyl-CoA(4-)  (mitochondrion)
   Genes: KJY01581 or KJX97320 or KJX93363
   KEGG R00391

30. 3-ketoacyl-CoA thiolase (2.3.1.16) (UF00961_M)
   3-oxo-(9Z)-octadecenoyl-CoA + coenzyme A(4-) + 2 H+ → (7Z)-hexadecenoyl-CoA + acetyl-CoA(4-)  (mitochondrion)
   Genes: KJY01581 or KJX97320 or KJX93363
   KEGG R00391

31. 3-ketoacyl-CoA thiolase (2.3.1.16) (UF00962_M)
   3-oxo-(7Z)-hexadecenoyl-CoA + coenzyme A(4-) + 2 H+ → (5Z)-tetradecenoyl-CoA + acetyl-CoA(4-)  (mitochondrion)
   Genes: KJY01581 or KJX97320 or KJX93363
   KEGG R00391

32. 3-ketoacyl-CoA thiolase (2.3.1.16) (UF00963_M)
   3-oxo-(5Z)-tetradecenoyl-CoA + coenzyme A(4-) → acetyl-CoA(4-) + (3Z)-dodecenoyl-CoA  (mitochondrion)
   Genes: KJY01581 or KJX97320 or KJX93363
   KEGG R00391

33. enoyl-CoA hydratase (4.2.1.17|4.2.1.74) (UF02017_M), EC 1.1.1.35, 2.3.1.16
   (2E,9Z)-hexadecadienoyl-CoA + H2O → (R)-3-hydroxy-(9Z)-hexadecenoyl-CoA  (mitochondrion)
   Genes: KJY01581 or KJX97320 or KJX93363
   KEGG R02685

34. 3-hydroxyacyl-CoA dehydrogenase (1.1.1.35|1.1.1.211) (UF00167_M), EC 2.3.1.16
   (R)-3-hydroxy-(9Z)-hexadecenoyl-CoA + NAD(1-) → 3-oxo-(9Z)-palmitoleoyl-CoA + H+ + NADH(2-)  (mitochondrion)
   Genes: KJY01581 or KJX97320 or KJX93363
   KEGG R01778

35. enoyl-CoA hydratase (4.2.1.17|4.2.1.74) (UF02017_X), EC 1.1.1.35, 2.3.1.16
   (2E,9Z)-hexadecadienoyl-CoA + H2O → (R)-3-hydroxy-(9Z)-hexadecenoyl-CoA  (peroxisome)
   Genes: KJY01581 or KJX97320 or KJX93363
   KEGG R02685

36. 3-hydroxyacyl-CoA dehydrogenase (1.1.1.35|1.1.1.211) (UF00167_X), EC 2.3.1.16
   (R)-3-hydroxy-(9Z)-hexadecenoyl-CoA + NAD(1-) → 3-oxo-(9Z)-palmitoleoyl-CoA + H+ + NADH(2-)  (peroxisome)
   Genes: KJY01581 or KJX97320 or KJX93363
   KEGG R01778

37. 3-ketoacyl-CoA thiolase (2.3.1.16) (UF00942_X)
   3-oxo-(9Z)-palmitoleoyl-CoA + coenzyme A(4-) + 2 H+ → (7Z)-tetradecenoyl-CoA + acetyl-CoA(4-)  (peroxisome)
   Genes: KJY01581 or KJX97320 or KJX93363
   KEGG R00391

38. enoyl-CoA hydratase (4.2.1.17|4.2.1.74) (UF02018_M), EC 1.1.1.35, 2.3.1.16
   (2E,7Z)-tetradecadienoyl-CoA + H2O → (R)-3-hydroxy-(7Z)-tetradecenoyl-CoA  (mitochondrion)
   Genes: KJY01581 or KJX97320 or KJX93363
   KEGG R02685

39. 3-hydroxyacyl-CoA dehydrogenase (1.1.1.35|1.1.1.211) (UF00168_M), EC 2.3.1.16
   (R)-3-hydroxy-(7Z)-tetradecenoyl-CoA + NAD(1-) → 3-oxo-(7Z)-tetradecenoyl-CoA + H+ + NADH(2-)  (mitochondrion)
   Genes: KJY01581 or KJX97320 or KJX93363
   KEGG R01778

40. enoyl-CoA hydratase (4.2.1.17|4.2.1.74) (UF02018_X), EC 1.1.1.35, 2.3.1.16
   (2E,7Z)-tetradecadienoyl-CoA + H2O → (R)-3-hydroxy-(7Z)-tetradecenoyl-CoA  (peroxisome)
   Genes: KJY01581 or KJX97320 or KJX93363
   KEGG R02685

41. 3-hydroxyacyl-CoA dehydrogenase (1.1.1.35|1.1.1.211) (UF00168_X), EC 2.3.1.16
   (R)-3-hydroxy-(7Z)-tetradecenoyl-CoA + NAD(1-) → 3-oxo-(7Z)-tetradecenoyl-CoA + H+ + NADH(2-)  (peroxisome)
   Genes: KJY01581 or KJX97320 or KJX93363
   KEGG R01778

42. 3-ketoacyl-CoA thiolase (2.3.1.16) (UF00941_X)
   3-oxo-(7Z)-tetradecenoyl-CoA + coenzyme A(4-) → (5Z)-dodecenoyl-CoA + acetyl-CoA(4-)  (peroxisome)
   Genes: KJY01581 or KJX97320 or KJX93363
   KEGG R00391

43. enoyl-CoA hydratase (4.2.1.17|4.2.1.74) (UF02019_M), EC 1.1.1.35, 2.3.1.16
   (2E,5Z)-dodecadienoyl-CoA + H2O → (R)-3-hydroxy-(5Z)-dodecenoyl-CoA  (mitochondrion)
   Genes: KJY01581 or KJX97320 or KJX93363
   KEGG R02685

44. 3-hydroxyacyl-CoA dehydrogenase (1.1.1.35|1.1.1.211) (UF00210_M), EC 2.3.1.16
   (R)-3-hydroxy-(5Z)-dodecenoyl-CoA + NAD(1-) → 3-oxo-(5Z)-dodecenoyl-CoA + H+ + NADH(2-)  (mitochondrion)
   Genes: KJY01581 or KJX97320 or KJX93363
   KEGG R01778

45. enoyl-CoA hydratase (4.2.1.17|4.2.1.74) (UF02020_M), EC 1.1.1.35, 2.3.1.16
   (2E,9Z)-octadecadienoyl-CoA + H2O → (R)-3-hydroxy-(9Z)-octadecenoyl-CoA  (mitochondrion)
   Genes: KJY01581 or KJX97320 or KJX93363
   KEGG R02685

46. long-chain acyl-CoA dehydrogenase (1.3.8.8|1.3.8.7|1.3.8.9) (UF00695_M), EC 1.1.1.211
   (R)-3-hydroxy-(9Z)-octadecenoyl-CoA + NAD(1-) → 3-oxo-(9Z)-octadecenoyl-CoA + H+ + NADH(2-)  (mitochondrion)
   KEGG R01778

47. enoyl-CoA hydratase (4.2.1.17|4.2.1.74) (UF02021_M), EC 1.1.1.35, 2.3.1.16
   (2E,7Z)-hexadecadienoyl-CoA + H2O → (R)-3-hydroxy-(7Z)-hexadecenoyl-CoA  (mitochondrion)
   Genes: KJY01581 or KJX97320 or KJX93363
   KEGG R02685

48. 3-hydroxyacyl-CoA dehydrogenase (1.1.1.35|1.1.1.211) (UF00170_M), EC 2.3.1.16
   (R)-3-hydroxy-(7Z)-hexadecenoyl-CoA + NAD(1-) → 3-oxo-(7Z)-hexadecenoyl-CoA + H+ + NADH(2-)  (mitochondrion)
   Genes: KJY01581 or KJX97320 or KJX93363
   KEGG R01778

49. enoyl-CoA hydratase (4.2.1.17|4.2.1.74) (UF02024_M), EC 1.1.1.35, 2.3.1.16
   (2E,9Z,12Z,15Z)-alpha-linolenoyl-CoA + H2O + 2 H+ → (R)-3-hydroxy-(9Z,12Z,15Z)-alpha-Linolenoyl-CoA  (mitochondrion)
   Genes: KJY01581 or KJX97320 or KJX93363
   KEGG R02685

50. 3-hydroxyacyl-CoA dehydrogenase (1.1.1.35|1.1.1.211) (UF00173_M), EC 2.3.1.16
   (R)-3-hydroxy-(9Z,12Z,15Z)-alpha-Linolenoyl-CoA + NAD(1-) → 3-oxo-(9Z,12Z,15Z)-alpha-Linolenoyl-CoA + H+ + NADH(2-)  (mitochondrion)
   Genes: KJY01581 or KJX97320 or KJX93363
   KEGG R01778

51. enoyl-CoA hydratase (4.2.1.17|4.2.1.74) (UF02024_X), EC 1.1.1.35, 2.3.1.16
   (2E,9Z,12Z,15Z)-alpha-linolenoyl-CoA + H2O + 2 H+ → (R)-3-hydroxy-(9Z,12Z,15Z)-alpha-Linolenoyl-CoA  (peroxisome)
   Genes: KJY01581 or KJX97320 or KJX93363
   KEGG R02685

52. 3-hydroxyacyl-CoA dehydrogenase (1.1.1.35|1.1.1.211) (UF00173_X), EC 2.3.1.16
   (R)-3-hydroxy-(9Z,12Z,15Z)-alpha-Linolenoyl-CoA + NAD(1-) → 3-oxo-(9Z,12Z,15Z)-alpha-Linolenoyl-CoA + H+ + NADH(2-)  (peroxisome)
   Genes: KJY01581 or KJX97320 or KJX93363
   KEGG R01778

53. 3-ketoacyl-CoA thiolase (2.3.1.16) (UF00905_X)
   3-oxo-(9Z,12Z,15Z)-alpha-Linolenoyl-CoA + coenzyme A(4-) → (7Z,10Z,13Z)-hexadecatrienoyl-CoA + acetyl-CoA(4-)  (peroxisome)
   Genes: KJY01581 or KJX97320 or KJX93363
   KEGG R00391

54. enoyl-CoA hydratase (4.2.1.17|4.2.1.74) (UF02027_M), EC 1.1.1.35, 2.3.1.16
   (2E,7Z,10Z,13Z)-hexadecatetraenoyl-CoA + H2O → (R)-3-hydroxy-(7Z,10Z,13Z)-hexadecatrienoyl-CoA  (mitochondrion)
   Genes: KJY01581 or KJX97320 or KJX93363
   KEGG R02685

55. 3-hydroxyacyl-CoA dehydrogenase (1.1.1.35|1.1.1.211) (UF00176_M), EC 2.3.1.16
   (R)-3-hydroxy-(7Z,10Z,13Z)-hexadecatrienoyl-CoA + NAD(1-) → 3-oxo-(7Z,10Z,13Z)-hexadecatrienoyl-CoA + H+ + NADH(2-)  (mitochondrion)
   Genes: KJY01581 or KJX97320 or KJX93363
   KEGG R01778

56. enoyl-CoA hydratase (4.2.1.17|4.2.1.74) (UF02027_X), EC 1.1.1.35, 2.3.1.16
   (2E,7Z,10Z,13Z)-hexadecatetraenoyl-CoA + H2O → (R)-3-hydroxy-(7Z,10Z,13Z)-hexadecatrienoyl-CoA  (peroxisome)
   Genes: KJY01581 or KJX97320 or KJX93363
   KEGG R02685

57. 3-hydroxyacyl-CoA dehydrogenase (1.1.1.35|1.1.1.211) (UF00176_X), EC 2.3.1.16
   (R)-3-hydroxy-(7Z,10Z,13Z)-hexadecatrienoyl-CoA + NAD(1-) → 3-oxo-(7Z,10Z,13Z)-hexadecatrienoyl-CoA + H+ + NADH(2-)  (peroxisome)
   Genes: KJY01581 or KJX97320 or KJX93363
   KEGG R01778

58. 3-ketoacyl-CoA thiolase (2.3.1.16) (UF00908_X)
   3-oxo-(7Z,10Z,13Z)-hexadecatrienoyl-CoA + coenzyme A(4-) → (5Z,8Z,11Z)-tetradecatrienoyl-CoA + acetyl-CoA(4-)  (peroxisome)
   Genes: KJY01581 or KJX97320 or KJX93363
   KEGG R00391

59. enoyl-CoA hydratase (4.2.1.17|4.2.1.74) (UF02028_X), EC 1.1.1.35, 2.3.1.16
   (2E,8Z,11Z)-tetradecatrienoyl-CoA + H2O → (R)-3-hydroxy-(8Z,11Z)-tetradecadienoyl-CoA  (peroxisome)
   Genes: KJY01581 or KJX97320 or KJX93363
   KEGG R02685

60. 3-hydroxyacyl-CoA dehydrogenase (1.1.1.35|1.1.1.211) (UF00177_X), EC 2.3.1.16
   (R)-3-hydroxy-(8Z,11Z)-tetradecadienoyl-CoA + NAD(1-) + H+ → 3-oxo-(8Z,11Z)-tetradecadienoyl-CoA + NADH(2-)  (peroxisome)
   Genes: KJY01581 or KJX97320 or KJX93363
   KEGG R01778

61. 3-ketoacyl-CoA thiolase (2.3.1.16) (UF00909_X)
   3-oxo-(8Z,11Z)-tetradecadienoyl-CoA + coenzyme A(4-) → acetyl-CoA(4-) + (6Z,9Z)-dodecadienoyl-CoA + 2 H+  (peroxisome)
   Genes: KJY01581 or KJX97320 or KJX93363
   KEGG R00391

62. enoyl-CoA hydratase (4.2.1.17|4.2.1.74) (UF02030_M), EC 1.1.1.35, 2.3.1.16
   (2E,6Z,9Z)-dodecatrienoyl-CoA + H2O → (R)-3-hydroxy-(6Z,9Z)-dodecadienoyl-CoA  (mitochondrion)
   Genes: KJY01581 or KJX97320 or KJX93363
   KEGG R02685

63. 3-hydroxyacyl-CoA dehydrogenase (1.1.1.35|1.1.1.211) (UF00193_M), EC 2.3.1.16
   (R)-3-hydroxy-(6Z,9Z)-dodecadienoyl-CoA + NAD(1-) + H+ → 3-oxo-(6Z,9Z)-dodecadienoyl-CoA + NADH(2-)  (mitochondrion)
   Genes: KJY01581 or KJX97320 or KJX93363
   KEGG R01778

64. enoyl-CoA hydratase (4.2.1.17|4.2.1.74) (UF02030_X), EC 1.1.1.35, 2.3.1.16
   (2E,6Z,9Z)-dodecatrienoyl-CoA + H2O → (R)-3-hydroxy-(6Z,9Z)-dodecadienoyl-CoA  (peroxisome)
   Genes: KJY01581 or KJX97320 or KJX93363
   KEGG R02685

65. 3-hydroxyacyl-CoA dehydrogenase (1.1.1.35|1.1.1.211) (UF00193_X), EC 2.3.1.16
   (R)-3-hydroxy-(6Z,9Z)-dodecadienoyl-CoA + NAD(1-) + H+ → 3-oxo-(6Z,9Z)-dodecadienoyl-CoA + NADH(2-)  (peroxisome)
   Genes: KJY01581 or KJX97320 or KJX93363
   KEGG R01778

66. 3-ketoacyl-CoA thiolase (2.3.1.16) (UF00911_X)
   3-oxo-(6Z,9Z)-dodecadienoyl-CoA + coenzyme A(4-) → acetyl-CoA(4-) + (4Z,7Z)-decadienoyl-CoA  (peroxisome)
   Genes: KJY01581 or KJX97320 or KJX93363
   KEGG R00391

67. enoyl-CoA hydratase (4.2.1.17|4.2.1.74) (UF02032_M), EC 1.1.1.35, 2.3.1.16
   (2E,7Z)-decadienoyl-CoA + H2O → (R)-3-hydroxy-(7Z)-decenoyl-CoA  (mitochondrion)
   Genes: KJY01581 or KJX97320 or KJX93363
   KEGG R02685

68. 3-hydroxyacyl-CoA dehydrogenase (1.1.1.35|1.1.1.211) (UF00179_M), EC 2.3.1.16
   (R)-3-hydroxy-(7Z)-decenoyl-CoA + NAD(1-) → 3-oxo-(7Z)-decenoyl-CoA + H+ + NADH(2-)  (mitochondrion)
   Genes: KJY01581 or KJX97320 or KJX93363
   KEGG R01778

69. enoyl-CoA hydratase (4.2.1.17|4.2.1.74) (UF02032_X), EC 1.1.1.35, 2.3.1.16
   (2E,7Z)-decadienoyl-CoA + H2O → (R)-3-hydroxy-(7Z)-decenoyl-CoA  (peroxisome)
   Genes: KJY01581 or KJX97320 or KJX93363
   KEGG R02685

70. 3-hydroxyacyl-CoA dehydrogenase (1.1.1.35|1.1.1.211) (UF00179_X), EC 2.3.1.16
   (R)-3-hydroxy-(7Z)-decenoyl-CoA + NAD(1-) → 3-oxo-(7Z)-decenoyl-CoA + H+ + NADH(2-)  (peroxisome)
   Genes: KJY01581 or KJX97320 or KJX93363
   KEGG R01778

71. 3-ketoacyl-CoA thiolase (2.3.1.16) (UF00913_X)
   3-oxo-(7Z)-decenoyl-CoA + coenzyme A(4-) → acetyl-CoA(4-) + (5Z)-octenoyl-CoA + 2 H+  (peroxisome)
   Genes: KJY01581 or KJX97320 or KJX93363
   KEGG R00391

72. enoyl-CoA hydratase (4.2.1.17|4.2.1.74) (UF02034_M), EC 1.1.1.35, 2.3.1.16
   (2E,9Z,12Z)-linoleoyl-CoA + H2O → (R)-3-hydroxy-(9Z,12Z)-Linoleoyl-CoA  (mitochondrion)
   Genes: KJY01581 or KJX97320 or KJX93363
   KEGG R02685

73. 3-hydroxyacyl-CoA dehydrogenase (1.1.1.35|1.1.1.211) (UF00181_M), EC 2.3.1.16
   (R)-3-hydroxy-(9Z,12Z)-Linoleoyl-CoA + NAD(1-) → 3-oxo-(9Z,12Z)-Linoleoyl-CoA + H+ + NADH(2-)  (mitochondrion)
   Genes: KJY01581 or KJX97320 or KJX93363
   KEGG R01778

74. enoyl-CoA hydratase (4.2.1.17|4.2.1.74) (UF02034_X), EC 1.1.1.35, 2.3.1.16
   (2E,9Z,12Z)-linoleoyl-CoA + H2O → (R)-3-hydroxy-(9Z,12Z)-Linoleoyl-CoA  (peroxisome)
   Genes: KJY01581 or KJX97320 or KJX93363
   KEGG R02685

75. 3-hydroxyacyl-CoA dehydrogenase (1.1.1.35|1.1.1.211) (UF00181_X), EC 2.3.1.16
   (R)-3-hydroxy-(9Z,12Z)-Linoleoyl-CoA + NAD(1-) → 3-oxo-(9Z,12Z)-Linoleoyl-CoA + H+ + NADH(2-)  (peroxisome)
   Genes: KJY01581 or KJX97320 or KJX93363
   KEGG R01778

76. 3-ketoacyl-CoA thiolase (2.3.1.16) (UF00915_X)
   3-oxo-(9Z,12Z)-Linoleoyl-CoA + coenzyme A(4-) → (7Z,10Z)-hexadecadienoyl-CoA + acetyl-CoA(4-)  (peroxisome)
   Genes: KJY01581 or KJX97320 or KJX93363
   KEGG R00391

77. enoyl-CoA hydratase (4.2.1.17|4.2.1.74) (UF02039_M), EC 1.1.1.35, 2.3.1.16
   (2E,7Z,10Z)-hexadecatrienoyl-CoA + H2O → (R)-3-hydroxy-(7Z,10Z)-hexadecadienoyl-CoA  (mitochondrion)
   Genes: KJY01581 or KJX97320 or KJX93363
   KEGG R02685

78. 3-hydroxyacyl-CoA dehydrogenase (1.1.1.35|1.1.1.211) (UF00186_M), EC 2.3.1.16
   (R)-3-hydroxy-(7Z,10Z)-hexadecadienoyl-CoA + NAD(1-) → 3-oxo-(7Z,10Z)-hexadecadienoyl-CoA + H+ + NADH(2-)  (mitochondrion)
   Genes: KJY01581 or KJX97320 or KJX93363
   KEGG R01778

79. enoyl-CoA hydratase (4.2.1.17|4.2.1.74) (UF02039_X), EC 1.1.1.35, 2.3.1.16
   (2E,7Z,10Z)-hexadecatrienoyl-CoA + H2O → (R)-3-hydroxy-(7Z,10Z)-hexadecadienoyl-CoA  (peroxisome)
   Genes: KJY01581 or KJX97320 or KJX93363
   KEGG R02685

80. 3-hydroxyacyl-CoA dehydrogenase (1.1.1.35|1.1.1.211) (UF00186_X), EC 2.3.1.16
   (R)-3-hydroxy-(7Z,10Z)-hexadecadienoyl-CoA + NAD(1-) → 3-oxo-(7Z,10Z)-hexadecadienoyl-CoA + H+ + NADH(2-)  (peroxisome)
   Genes: KJY01581 or KJX97320 or KJX93363
   KEGG R01778

81. 3-ketoacyl-CoA thiolase (2.3.1.16) (UF00920_X)
   3-oxo-(7Z,10Z)-hexadecadienoyl-CoA + coenzyme A(4-) → (5Z,8Z)-tetradecadienoyl-CoA + acetyl-CoA(4-)  (peroxisome)
   Genes: KJY01581 or KJX97320 or KJX93363
   KEGG R00391

82. enoyl-CoA hydratase (4.2.1.17|4.2.1.74) (UF02040_M), EC 1.1.1.35, 2.3.1.16
   (2E,5Z,8Z)-tetradecatrienoyl-CoA + H2O → (R)-3-hydroxy-(5Z,8Z)-tetradecadienoyl-CoA  (mitochondrion)
   Genes: KJY01581 or KJX97320 or KJX93363
   KEGG R02685

83. 3-hydroxyacyl-CoA dehydrogenase (1.1.1.35|1.1.1.211) (UF00187_M), EC 2.3.1.16
   (R)-3-hydroxy-(5Z,8Z)-tetradecadienoyl-CoA + NAD(1-) → 3-oxo-(5Z,8Z)-tetradecadienoyl-CoA + H+ + NADH(2-)  (mitochondrion)
   Genes: KJY01581 or KJX97320 or KJX93363
   KEGG R01778

84. enoyl-CoA hydratase (4.2.1.17|4.2.1.74) (UF02041_M), EC 1.1.1.35, 2.3.1.16
   (2E,6Z)-dodecadienoyl-CoA + H2O → (R)-3-hydroxy-(6Z)-dodecenoyl-CoA  (mitochondrion)
   Genes: KJY01581 or KJX97320 or KJX93363
   KEGG R02685

85. 3-hydroxyacyl-CoA dehydrogenase (1.1.1.35|1.1.1.211) (UF00188_M), EC 2.3.1.16
   (R)-3-hydroxy-(6Z)-dodecenoyl-CoA + NAD(1-) → 3-oxo-(6Z)-dodecenoyl-CoA + H+ + NADH(2-)  (mitochondrion)
   Genes: KJY01581 or KJX97320 or KJX93363
   KEGG R01778

86. enoyl-CoA hydratase (4.2.1.17|4.2.1.74) (UF02041_X), EC 1.1.1.35, 2.3.1.16
   (2E,6Z)-dodecadienoyl-CoA + H2O → (R)-3-hydroxy-(6Z)-dodecenoyl-CoA  (peroxisome)
   Genes: KJY01581 or KJX97320 or KJX93363
   KEGG R02685

87. 3-hydroxyacyl-CoA dehydrogenase (1.1.1.35|1.1.1.211) (UF00188_X), EC 2.3.1.16
   (R)-3-hydroxy-(6Z)-dodecenoyl-CoA + NAD(1-) → 3-oxo-(6Z)-dodecenoyl-CoA + H+ + NADH(2-)  (peroxisome)
   Genes: KJY01581 or KJX97320 or KJX93363
   KEGG R01778

88. 3-ketoacyl-CoA thiolase (2.3.1.16) (UF00922_X)
   3-oxo-(6Z)-dodecenoyl-CoA + coenzyme A(4-) → acetyl-CoA(4-) + (4Z)-decenoyl-CoA  (peroxisome)
   Genes: KJY01581 or KJX97320 or KJX93363
   KEGG R00391

89. enoyl-CoA hydratase (4.2.1.17|4.2.1.74) (UF02042_X), EC 1.1.1.35, 2.3.1.16
   (2E,8Z)-tetradecadienoyl-CoA + H2O → (R)-3-hydroxy-(8Z)-tetradecenoyl-CoA  (peroxisome)
   Genes: KJY01581 or KJX97320 or KJX93363
   KEGG R02685

90. 3-hydroxyacyl-CoA dehydrogenase (1.1.1.35|1.1.1.211) (UF00189_X), EC 2.3.1.16
   (R)-3-hydroxy-(8Z)-tetradecenoyl-CoA + NAD(1-) → 3-oxo-(8Z)-tetradecenoyl-CoA + H+ + NADH(2-)  (peroxisome)
   Genes: KJY01581 or KJX97320 or KJX93363
   KEGG R01778

91. 3-ketoacyl-CoA thiolase (2.3.1.16) (UF00923_X)
   3-oxo-(8Z)-tetradecenoyl-CoA + coenzyme A(4-) → acetyl-CoA(4-) + (6Z)-dodecenoyl-CoA  (peroxisome)
   Genes: KJY01581 or KJX97320 or KJX93363
   KEGG R00391

92. enoyl-CoA hydratase (4.2.1.17|4.2.1.74) (UF02044_M), EC 1.1.1.35, 2.3.1.16
   (2E,5Z,8Z,11Z)-tetradecatetraenoyl-CoA + H2O → (R)-3-hydroxy-(5Z,8Z,11Z)-tetradecatrienoyl-CoA  (mitochondrion)
   Genes: KJY01581 or KJX97320 or KJX93363
   KEGG R02685

93. 3-hydroxyacyl-CoA dehydrogenase (1.1.1.35|1.1.1.211) (UF00192_M), EC 2.3.1.16
   (R)-3-hydroxy-(5Z,8Z,11Z)-tetradecatrienoyl-CoA + NAD(1-) → 3-oxo-(5Z,8Z,11Z)-tetradecatrienoyl-CoA + NADH(2-)  (mitochondrion)
   Genes: KJY01581 or KJX97320 or KJX93363
   KEGG R01778

94. enoyl-CoA hydratase (4.2.1.17|4.2.1.74) (UF02046_M), EC 1.1.1.35, 2.3.1.16
   (2E,5Z)-octadienoyl-CoA + H2O + 2 H+ → (R)-3-hydroxy-(5Z)-octenoyl-CoA  (mitochondrion)
   Genes: KJY01581 or KJX97320 or KJX93363
   KEGG R02685

95. 3-hydroxyacyl-CoA dehydrogenase (1.1.1.35|1.1.1.211) (UF00195_M), EC 2.3.1.16
   (R)-3-hydroxy-(5Z)-octenoyl-CoA + NAD(1-) → 3-oxo-(5Z)-octenoyl-CoA + 3 H+ + NADH(2-)  (mitochondrion)
   Genes: KJY01581 or KJX97320 or KJX93363
   KEGG R01778

96. enoyl-CoA hydratase (4.2.1.17|4.2.1.74) (UF02060_M), EC 1.1.1.35, 2.3.1.16
   (2E,5Z)-tetradecadienoyl-CoA + H2O → (R)-3-hydroxy-(5Z)-tetradecenoyl-CoA  (mitochondrion)
   Genes: KJY01581 or KJX97320 or KJX93363
   KEGG R02685

97. 3-hydroxyacyl-CoA dehydrogenase (1.1.1.35|1.1.1.211) (UF00171_M), EC 2.3.1.16
   (R)-3-hydroxy-(5Z)-tetradecenoyl-CoA + NAD(1-) → 3-oxo-(5Z)-tetradecenoyl-CoA + H+ + NADH(2-)  (mitochondrion)
   Genes: KJY01581 or KJX97320 or KJX93363
   KEGG R01778

98. enoyl-CoA hydratase (4.2.1.17|4.2.1.74) (UF02065_X), EC 1.1.1.35, 2.3.1.16
   H2O + (2E)-hexacosenoyl-CoA → (R)-3-hydroxy-hexacosanoyl-CoA  (peroxisome)
   Genes: KJY01581 or KJX97320 or KJX93363
   KEGG R02685

99. 3-hydroxyacyl-CoA dehydrogenase (1.1.1.35|1.1.1.211) (UF00217_X), EC 2.3.1.16
   (R)-3-hydroxy-hexacosanoyl-CoA + NAD(1-) → 3-oxo-hexacosanoyl-CoA(4-) + H+ + NADH(2-)  (peroxisome)
   Genes: KJY01581 or KJX97320 or KJX93363
   KEGG R01778

100. 3-ketoacyl-CoA thiolase (2.3.1.16) (UF00960_X)
   3-oxo-hexacosanoyl-CoA(4-) + coenzyme A(4-) → acetyl-CoA(4-) + tetracosanoyl-CoA  (peroxisome)
   Genes: KJY01581 or KJX97320 or KJX93363
   KEGG R00391

101. enoyl-CoA hydratase (4.2.1.17|4.2.1.74) (UF02072_X), EC 1.1.1.35, 2.3.1.16
   (2E)-crotonoyl-CoA + H2O → (R)-3-hydroxy-butanoyl-CoA  (peroxisome)
   Genes: KJY01581 or KJX97320 or KJX93363
   KEGG R02685

102. enoyl-CoA hydratase (4.2.1.17|4.2.1.74) (UF02073_X), EC 1.1.1.35, 2.3.1.16
   (2E)-icosenoyl-CoA + H2O → (R)-3-hydroxy-icosanoyl-CoA(4-)  (peroxisome)
   Genes: KJY01581 or KJX97320 or KJX93363
   KEGG R02685

103. 3-hydroxyacyl-CoA dehydrogenase (1.1.1.35|1.1.1.211) (UF00226_X), EC 2.3.1.16
   (R)-3-hydroxy-icosanoyl-CoA(4-) + NAD(1-) → 3-oxo-icosanoyl-CoA(4-) + H+ + NADH(2-)  (peroxisome)
   Genes: KJY01581 or KJX97320 or KJX93363
   KEGG R01778

104. 3-ketoacyl-CoA thiolase (2.3.1.16) (UF00950_X)
   3-oxo-icosanoyl-CoA(4-) + coenzyme A(4-) → acetyl-CoA(4-) + stearoyl-CoA(4-)  (peroxisome)
   Genes: KJY01581 or KJX97320 or KJX93363
   KEGG R00391

105. enoyl-CoA hydratase (4.2.1.17|4.2.1.74) (UF02074_M), EC 1.1.1.35, 2.3.1.16
   (2E)-hexenoyl-CoA + H2O → (R)-3-hydroxy-hexanoyl-CoA  (mitochondrion)
   Genes: KJY01581 or KJX97320 or KJX93363
   KEGG R02685

106. 3-hydroxyacyl-CoA dehydrogenase (1.1.1.35|1.1.1.211) (UF00157_M), EC 2.3.1.16
   (R)-3-hydroxy-hexanoyl-CoA + NAD(1-) → 3-oxo-hexanoyl-CoA + H+ + NADH(2-)  (mitochondrion)
   Genes: KJY01581 or KJX97320 or KJX93363
   KEGG R01778

107. enoyl-CoA hydratase (4.2.1.17|4.2.1.74) (UF02074_X), EC 1.1.1.35, 2.3.1.16
   (2E)-hexenoyl-CoA + H2O → (R)-3-hydroxy-hexanoyl-CoA  (peroxisome)
   Genes: KJY01581 or KJX97320 or KJX93363
   KEGG R02685

108. 3-hydroxyacyl-CoA dehydrogenase (1.1.1.35|1.1.1.211) (UF00157_X), EC 2.3.1.16
   (R)-3-hydroxy-hexanoyl-CoA + NAD(1-) → 3-oxo-hexanoyl-CoA + H+ + NADH(2-)  (peroxisome)
   Genes: KJY01581 or KJX97320 or KJX93363
   KEGG R01778

109. 3-ketoacyl-CoA thiolase (2.3.1.16) (UF00951_X)
   3-oxo-hexanoyl-CoA + coenzyme A(4-) → acetyl-CoA(4-) + butyryl-CoA(4-)  (peroxisome)
   Genes: KJY01581 or KJX97320 or KJX93363
   KEGG R00391

110. enoyl-CoA hydratase (4.2.1.17|4.2.1.74) (UF02078_M), EC 1.1.1.35, 2.3.1.16
   (2E)-octenoyl-CoA + H2O + 2 H+ → (R)-3-hydroxy-octanoyl-CoA  (mitochondrion)
   Genes: KJY01581 or KJX97320 or KJX93363
   KEGG R02685

111. 3-hydroxyacyl-CoA dehydrogenase (1.1.1.35|1.1.1.211) (UF00158_M), EC 2.3.1.16
   (R)-3-hydroxy-octanoyl-CoA + NAD(1-) → 3-oxo-octanoyl-CoA + 3 H+ + NADH(2-)  (mitochondrion)
   Genes: KJY01581 or KJX97320 or KJX93363
   KEGG R01778

112. enoyl-CoA hydratase (4.2.1.17|4.2.1.74) (UF02078_X), EC 1.1.1.35, 2.3.1.16
   H2O + (2E)-octenoyl-CoA + 2 H+ → (R)-3-hydroxy-octanoyl-CoA  (peroxisome)
   Genes: KJY01581 or KJX97320 or KJX93363
   KEGG R02685

113. 3-hydroxyacyl-CoA dehydrogenase (1.1.1.35|1.1.1.211) (UF00158_X), EC 2.3.1.16
   (R)-3-hydroxy-octanoyl-CoA + NAD(1-) → 3-oxo-octanoyl-CoA + 3 H+ + NADH(2-)  (peroxisome)
   Genes: KJY01581 or KJX97320 or KJX93363
   KEGG R01778

114. 3-ketoacyl-CoA thiolase (2.3.1.16) (UF00954_X)
   3-oxo-octanoyl-CoA + coenzyme A(4-) → acetyl-CoA(4-) + hexanoyl-CoA(4-)  (peroxisome)
   Genes: KJY01581 or KJX97320 or KJX93363
   KEGG R00391

115. enoyl-CoA hydratase (4.2.1.17|4.2.1.74) (UF02079_M), EC 1.1.1.35, 2.3.1.16
   (2E)-decenoyl-CoA + H2O → (R)-3-hydroxy-decanoyl-CoA  (mitochondrion)
   Genes: KJY01581 or KJX97320 or KJX93363
   KEGG R02685

116. 3-hydroxyacyl-CoA dehydrogenase (1.1.1.35|1.1.1.211) (UF00154_M), EC 2.3.1.16
   (R)-3-hydroxy-decanoyl-CoA + NAD(1-) → 3-oxo-decanoyl-CoA + H+ + NADH(2-)  (mitochondrion)
   Genes: KJY01581 or KJX97320 or KJX93363
   KEGG R01778

117. enoyl-CoA hydratase (4.2.1.17|4.2.1.74) (UF02079_X), EC 1.1.1.35, 2.3.1.16
   (2E)-decenoyl-CoA + H2O → (R)-3-hydroxy-decanoyl-CoA  (peroxisome)
   Genes: KJY01581 or KJX97320 or KJX93363
   KEGG R02685

118. 3-hydroxyacyl-CoA dehydrogenase (1.1.1.35|1.1.1.211) (UF00154_X), EC 2.3.1.16
   (R)-3-hydroxy-decanoyl-CoA + NAD(1-) → 3-oxo-decanoyl-CoA + H+ + NADH(2-)  (peroxisome)
   Genes: KJY01581 or KJX97320 or KJX93363
   KEGG R01778

119. 3-ketoacyl-CoA thiolase (2.3.1.16) (UF00955_X)
   3-oxo-decanoyl-CoA + coenzyme A(4-) → acetyl-CoA(4-) + octanoyl-CoA(4-)  (peroxisome)
   Genes: KJY01581 or KJX97320 or KJX93363
   KEGG R00391

120. enoyl-CoA hydratase (4.2.1.17|4.2.1.74) (UF02080_M), EC 1.1.1.35, 2.3.1.16
   (2E)-dodecenoyl-CoA + H2O + 2 H+ → (R)-3-hydroxy-lauroyl-CoA  (mitochondrion)
   Genes: KJY01581 or KJX97320 or KJX93363
   KEGG R02685

121. 3-hydroxyacyl-CoA dehydrogenase (1.1.1.35|1.1.1.211) (UF00155_M), EC 2.3.1.16
   (R)-3-hydroxy-lauroyl-CoA + NAD(1-) → 3-oxo-lauroyl-CoA + H+ + NADH(2-)  (mitochondrion)
   Genes: KJY01581 or KJX97320 or KJX93363
   KEGG R01778

122. enoyl-CoA hydratase (4.2.1.17|4.2.1.74) (UF02080_X), EC 1.1.1.35, 2.3.1.16
   (2E)-dodecenoyl-CoA + H2O + 2 H+ → (R)-3-hydroxy-lauroyl-CoA  (peroxisome)
   Genes: KJY01581 or KJX97320 or KJX93363
   KEGG R02685

123. 3-hydroxyacyl-CoA dehydrogenase (1.1.1.35|1.1.1.211) (UF00155_X), EC 2.3.1.16
   (R)-3-hydroxy-lauroyl-CoA + NAD(1-) → 3-oxo-lauroyl-CoA + H+ + NADH(2-)  (peroxisome)
   Genes: KJY01581 or KJX97320 or KJX93363
   KEGG R01778

124. 3-ketoacyl-CoA thiolase (2.3.1.16) (UF00956_X)
   3-oxo-lauroyl-CoA + coenzyme A(4-) → acetyl-CoA(4-) + decanoyl-CoA  (peroxisome)
   Genes: KJY01581 or KJX97320 or KJX93363
   KEGG R00391

125. enoyl-CoA hydratase (4.2.1.17|4.2.1.74) (UF02081_M), EC 1.1.1.35, 2.3.1.16
   H2O + (2E)-tetradecenoyl-CoA → (S)-3-hydroxytetradecanoyl-CoA  (mitochondrion)
   Genes: KJY01581 or KJX97320 or KJX93363
   KEGG R02685

126. 3-hydroxyacyl-CoA dehydrogenase (1.1.1.35|1.1.1.211) (UF00160_M), EC 2.3.1.16
   (S)-3-hydroxytetradecanoyl-CoA + NAD(1-) → 3-oxo-tetradecanoyl-CoA + H+ + NADH(2-)  (mitochondrion)
   Genes: KJY01581 or KJX97320 or KJX93363
   KEGG R01778

127. enoyl-CoA hydratase (4.2.1.17|4.2.1.74) (UF02081_X), EC 1.1.1.35, 2.3.1.16
   H2O + (2E)-tetradecenoyl-CoA → (S)-3-hydroxytetradecanoyl-CoA  (peroxisome)
   Genes: KJY01581 or KJX97320 or KJX93363
   KEGG R02685

128. 3-hydroxyacyl-CoA dehydrogenase (1.1.1.35|1.1.1.211) (UF00160_X), EC 2.3.1.16
   (S)-3-hydroxytetradecanoyl-CoA + NAD(1-) → 3-oxo-tetradecanoyl-CoA + H+ + NADH(2-)  (peroxisome)
   Genes: KJY01581 or KJX97320 or KJX93363
   KEGG R01778

129. 3-ketoacyl-CoA thiolase (2.3.1.16) (UF00957_X)
   3-oxo-tetradecanoyl-CoA + coenzyme A(4-) + 2 H+ → acetyl-CoA(4-) + dodecanoyl-CoA  (peroxisome)
   Genes: KJY01581 or KJX97320 or KJX93363
   KEGG R00391

130. enoyl-CoA hydratase (4.2.1.17|4.2.1.74) (UF02082_M), EC 1.1.1.35, 2.3.1.16
   (2E)-hexadecenoyl-CoA + H2O → (R)-3-hydroxy-palmitoyl-CoA  (mitochondrion)
   Genes: KJY01581 or KJX97320 or KJX93363
   KEGG R02685

131. 3-hydroxyacyl-CoA dehydrogenase (1.1.1.35|1.1.1.211) (UF00156_M), EC 2.3.1.16
   (R)-3-hydroxy-palmitoyl-CoA + NAD(1-) → 3-oxo-palmitoyl-CoA + H+ + NADH(2-)  (mitochondrion)
   Genes: KJY01581 or KJX97320 or KJX93363
   KEGG R01778

132. enoyl-CoA hydratase (4.2.1.17|4.2.1.74) (UF02082_X), EC 1.1.1.35, 2.3.1.16
   H2O + (2E)-hexadecenoyl-CoA → (R)-3-hydroxy-palmitoyl-CoA  (peroxisome)
   Genes: KJY01581 or KJX97320 or KJX93363
   KEGG R02685

133. 3-hydroxyacyl-CoA dehydrogenase (1.1.1.35|1.1.1.211) (UF00156_X), EC 2.3.1.16
   (R)-3-hydroxy-palmitoyl-CoA + NAD(1-) → 3-oxo-palmitoyl-CoA + H+ + NADH(2-)  (peroxisome)
   Genes: KJY01581 or KJX97320 or KJX93363
   KEGG R01778

134. 3-ketoacyl-CoA thiolase (2.3.1.16) (UF00958_X)
   3-oxo-palmitoyl-CoA + coenzyme A(4-) → acetyl-CoA(4-) + myristoyl-CoA(4-)  (peroxisome)
   Genes: KJY01581 or KJX97320 or KJX93363
   KEGG R00391

135. enoyl-CoA hydratase (4.2.1.17|4.2.1.74) (UF02083_M), EC 1.1.1.35, 2.3.1.16
   H2O + (2E)-octadecenoyl-CoA → (R)-3-hydroxy-stearoyl-CoA  (mitochondrion)
   Genes: KJY01581 or KJX97320 or KJX93363
   KEGG R02685

136. 3-hydroxyacyl-CoA dehydrogenase (1.1.1.35|1.1.1.211) (UF00225_M), EC 2.3.1.16
   (R)-3-hydroxy-stearoyl-CoA + NAD(1-) → 3-oxo-stearoyl-CoA + H+ + NADH(2-)  (mitochondrion)
   Genes: KJY01581 or KJX97320 or KJX93363
   KEGG R01778

137. enoyl-CoA hydratase (4.2.1.17|4.2.1.74) (UF02083_X), EC 1.1.1.35, 2.3.1.16
   H2O + (2E)-octadecenoyl-CoA → (R)-3-hydroxy-stearoyl-CoA  (peroxisome)
   Genes: KJY01581 or KJX97320 or KJX93363
   KEGG R02685

138. 3-hydroxyacyl-CoA dehydrogenase (1.1.1.35|1.1.1.211) (UF00225_X), EC 2.3.1.16
   (R)-3-hydroxy-stearoyl-CoA + NAD(1-) → 3-oxo-stearoyl-CoA + H+ + NADH(2-)  (peroxisome)
   Genes: KJY01581 or KJX97320 or KJX93363
   KEGG R01778

139. 3-ketoacyl-CoA thiolase (2.3.1.16) (UF00959_X)
   3-oxo-stearoyl-CoA + coenzyme A(4-) → acetyl-CoA(4-) + palmitoyl-CoA(4-)  (peroxisome)
   Genes: KJY01581 or KJX97320 or KJX93363
   KEGG R00391

140. palmitoyl-CoA hydrolase (3.1.2.2|3.1.2.22) (UF01584_X)
   H2O + palmitoyl-CoA(4-) → coenzyme A(4-) + H+ + palmitate  (peroxisome)
   Genes: KJY01070
   KEGG R01274

141. 3-ketoacyl-CoA thiolase (2.3.1.16) (UF00952_X)
   3-oxo-docosanoyl-CoA(4-) + coenzyme A(4-) → acetyl-CoA(4-) + icosanoyl-CoA(4-)  (peroxisome)
   Genes: KJY01581 or KJX97320 or KJX93363
   KEGG R00391

142. 3-ketoacyl-CoA thiolase (2.3.1.16) (UF00953_X)
   3-oxo-tetracosanoyl-CoA + coenzyme A(4-) → acetyl-CoA(4-) + behenoyl-CoA(4-)  (peroxisome)
   Genes: KJY01581 or KJX97320 or KJX93363
   KEGG R00391

143. enoyl-CoA hydratase (4.2.1.17|4.2.1.74) (UF02109_X)
   (2E)-docosenoyl-CoA + H2O → (3S)-3-hydroxy-docosanoyl-CoA(4-)  (peroxisome)
   Genes: KJX98297
   KEGG R02685

144. 3-hydroxyacyl-CoA dehydrogenase (1.1.1.35|1.1.1.211) (UF00223_X), EC 2.3.1.16
   (3S)-3-hydroxy-docosanoyl-CoA(4-) + NAD(1-) → 3-oxo-docosanoyl-CoA(4-) + H+ + NADH(2-)  (peroxisome)
   Genes: KJY01581 or KJX97320 or KJX93363
   KEGG R01778

145. enoyl-CoA hydratase (4.2.1.17|4.2.1.74) (UF02110_X)
   H2O + (2E)-tetracosenoyl-CoA → (R)-3-hydroxy-tetracosanoyl-CoA  (peroxisome)
   Genes: KJX98297
   KEGG R02685

146. 3-hydroxyacyl-CoA dehydrogenase (1.1.1.35|1.1.1.211) (UF00224_X), EC 2.3.1.16
   (R)-3-hydroxy-tetracosanoyl-CoA + NAD(1-) → 3-oxo-tetracosanoyl-CoA + H+ + NADH(2-)  (peroxisome)
   Genes: KJY01581 or KJX97320 or KJX93363
   KEGG R01778